Organism: Planotetraspora phitsanulokensis. Proteins placed by automatic annotation (unreviewed entries).

Other members. Genes: Pph01_25500 (A0A8J3U411)

Pathway: phytoene biosynthesis (carotenoid biosynthesis) in Planotetraspora phitsanulokensis.
